Organism: Litoreibacter roseus. Proteins placed by automatic annotation (unreviewed entries).

Sub-pathway: GMP from guanine
Step 1 of 1: hypoxanthine phosphoribosyltransferase (EC 2.4.2.8); xanthine phosphoribosyltransferase (EC 2.4.2.22). Genes: gpt (KIN_39370, A0A6N6JKL3)
  GMP + diphosphate = guanine + 5-phospho-alpha-D-ribose 1-diphosphate [RHEA:25424]
  IMP + diphosphate = hypoxanthine + 5-phospho-alpha-D-ribose 1-diphosphate [RHEA:17973]
  XMP + diphosphate = xanthine + 5-phospho-alpha-D-ribose 1-diphosphate [RHEA:10800]

Pathway: GMP biosynthesis via salvage pathway (purine metabolism) in Litoreibacter roseus.
